Organism: Homo sapiens
Evidence: text mining, prediction, high-throughput screens or automatic expansion of pathway diagrams; not curated as such by hand

Text-mined or predicted regulation:
HNF4A (Hepatocyte nuclear factor 4-alpha) induces transcription of [this gene product] [ExTRI, PAZAR, DoRothEA confidence D; PMID 18184923]
Transcription factors without a cited paper, each regulates transcription of [this gene product]: ARID2 [ReMap, DoRothEA confidence D]; CTCF, FOS, GATA2, PRDM14, TFAP2C, ZNF263 [PAZAR, DoRothEA confidence D]

Target: TRPC1
Identifier: P48995
Protein name: Short transient receptor potential channel 1